Arginine biosynthesis - Zymomonas mobilis subsp. mobilis CP4 = NRRL B-14023
KEGG pathway zmc00220
Organism: Zymomonas mobilis subsp. mobilis CP4 = NRRL B-14023 (Prokaryotes > Bacteria > Alphaproteobacteria > Zymomonas)
The steps and any description are KEGG's general ones. This genome's genes are matched to them by orthology.
Class: Metabolism > Amino acid metabolism

[Ornithine biosynthesis, glutamate => ornithine (module M00028, complete in this genome)]
(1) L-Glutamate => N-Acetyl-L-glutamate. Acetyl-CoA + L-Glutamate <=> CoA + N-Acetyl-L-glutamate (R00259, EC 2.3.1.1). Catalysed by glutamate N-acetyltransferase / amino-acid N-acetyltransferase: argJ (A265_00387).
(2) N-Acetyl-L-glutamate => N-Acetyl-L-glutamate 5-phosphate. ATP + N-Acetyl-L-glutamate <=> ADP + N-Acetyl-L-glutamate 5-phosphate (R02649, EC 2.7.2.8). Catalysed by acetylglutamate kinase: argB (A265_01651).
(3) N-Acetyl-L-glutamate 5-phosphate => N-Acetyl-L-glutamate 5-semialdehyde. N-Acetyl-L-glutamate 5-semialdehyde + Orthophosphate + NADP+ <=> N-Acetyl-L-glutamate 5-phosphate + NADPH + H+ (R03443, EC 1.2.1.38). Catalysed by N-acetyl-gamma-glutamyl-phosphate reductase: argC (A265_00495).
(4) N-Acetyl-L-glutamate 5-semialdehyde => N-Acetylornithine. N-Acetylornithine + 2-Oxoglutarate <=> N-Acetyl-L-glutamate 5-semialdehyde + L-Glutamate (R02283, EC 2.6.1.11). Catalysed by acetylornithine/N-succinyldiaminopimelate aminotransferase: argD (A265_00856).
(5) N-Acetylornithine <=> L-Ornithine. N-Acetylornithine + L-Glutamate <=> L-Ornithine + N-Acetyl-L-glutamate (R02282, EC 2.3.1.35). Catalysed by glutamate N-acetyltransferase / amino-acid N-acetyltransferase: argJ.

[Arginine biosynthesis, ornithine => arginine (module M00844, complete in this genome)]
(1) Carbamoyl phosphate + L-Ornithine => L-Citrulline. Carbamoyl phosphate + L-Ornithine <=> Orthophosphate + L-Citrulline (R01398, EC 2.1.3.3). Catalysed by ornithine carbamoyltransferase: argF (A265_00855).
(2) L-Citrulline + L-Aspartate => N-(L-Arginino)succinate. ATP + L-Citrulline + L-Aspartate <=> AMP + Diphosphate + N-(L-Arginino)succinate (R01954, EC 6.3.4.5). Catalysed by argininosuccinate synthase: argG (A265_00285).
(3) N-(L-Arginino)succinate => L-Arginine + Fumarate. N-(L-Arginino)succinate <=> Fumarate + L-Arginine (R01086, EC 4.3.2.1). Catalysed by argininosuccinate lyase: argH (A265_01400).

[Ornithine-ammonia cycle (module M00978, partly present)]
(1) Ammonia => L-Glutamine. ATP + L-Glutamate + Ammonia <=> ADP + Orthophosphate + L-Glutamine (R00253, EC 6.3.1.2). Catalysed by glutamine synthetase: glnA (A265_00779).
(2) L-Glutamine => Carbamoyl phosphate. 2 ATP + L-Glutamine + HCO3- + H2O <=> 2 ADP + Orthophosphate + L-Glutamate + Carbamoyl phosphate (R00575, EC 6.3.5.5). Catalysed by carbamoyl-phosphate synthase large subunit: carB (A265_01542); carbamoyl-phosphate synthase small subunit: carA (A265_01541).
(3) Carbamoyl phosphate => L-Citrulline. Reaction R01398 (argF), as in step 1 of module M00844.
(4) L-Citrulline => N-(L-Arginino)succinate. Reaction R01954 (argG), as in step 2 of module M00844.
(5) N-(L-Arginino)succinate => L-Arginine. Reaction R01086 (argH), as in step 3 of module M00844.
(6) L-Arginine => CO2 + Ammonia. Reaction R13308. No gene is listed for this step.

[Further reactions]
- L-Arginine => L-Ornithine + Urea. L-Arginine + H2O <=> L-Ornithine + Urea (R00551, EC 3.5.3.1). Catalysed by arginase: arg (A265_00834).
- L-Glutamine => Ammonia. L-Glutamine + H2O <=> L-Glutamate + Ammonia (R00256, EC 3.5.1.2, 6.3.5.5). Catalysed by carbamoyl-phosphate synthase large subunit: carB; carbamoyl-phosphate synthase small subunit: carA; phosphoribosylformylglycinamidine synthase subunit PurQ / glutaminase: purQ (A265_01617).
- 2-Oxoglutarate => L-Glutamate. L-Aspartate + 2-Oxoglutarate <=> Oxaloacetate + L-Glutamate (R00355, EC 2.6.1.1). Catalysed by aspartate aminotransferase: A265_00919.

[Modules complete in this genome]
- Ornithine biosynthesis, glutamate => ornithine (M00028)
- Arginine biosynthesis, ornithine => arginine (M00844)
